# Lipid metabolism > glycerolipid biosynthesis > phosphatidylcholine > acyl-CoA:lysophosphatidylcholine acyltransferase

Organism: Lactuca sativa
Source: MapMan bin assignment (PLAZA 5.0)

Genes assigned to this bin (3):
- Lsat_1_v5_gn_3_5440
- Lsat_1_v5_gn_6_87800
- Lsat_1_v5_gn_6_7220

Identifier: 5.2.5.6
Parent bin: Lipid metabolism > glycerolipid biosynthesis > phosphatidylcholine
